N(7)-methylguanine-tRNA biosynthesis in Theobroma cacao

Class: tRNA modification. Proteins placed by automatic annotation (unreviewed entries).

Member: tRNA (guanine(46)-N(7))-methyltransferase (EC 2.1.1.33). Genes: TCM_021296 (A0A061EPQ0)
  guanosine(46) in tRNA + S-adenosyl-L-methionine = N(7)-methylguanosine(46) in tRNA + S-adenosyl-L-homocysteine [RHEA:42708]
Other members. Genes: TCM_004325 (A0A061DRM0)
